Oxidative phosphorylation - Necator americanus (New World hookworm)
KEGG pathway nai00190
Organism: Necator americanus (New World hookworm) (Eukaryotes > Animals > other Ecdysozoa > Nematodes)
Derived from the reference map by orthology, which does not show that the pathway is active here.
Class: Metabolism > Energy metabolism

## Reactions
Succinate + Quinone => Fumarate + Hydroquinone. Quinone + Succinate <=> Hydroquinone + Fumarate (R02164, EC 1.3.5.1). Catalysed by succinate dehydrogenase (ubiquinone) flavoprotein subunit: NECAME_08390; succinate dehydrogenase (ubiquinone) iron-sulfur subunit: NECAME_12689, NECAME_13188; succinate dehydrogenase (ubiquinone) cytochrome b560 subunit: NECAME_17453; succinate dehydrogenase (ubiquinone) membrane anchor subunit: NECAME_19506, NECAME_19556.
Ubiquinone + NADH + H+ => Ubiquinol + NAD+. Ubiquinone + NADH + H+ + 4 H+ <=> Ubiquinol + NAD+ + 4 H+ (R11945, EC 7.1.1.2). Catalysed by NADH-ubiquinone oxidoreductase chain 1: ND1 (804826); NADH-ubiquinone oxidoreductase chain 2: ND2 (804825); NADH-ubiquinone oxidoreductase chain 3: ND3 (804824); NADH-ubiquinone oxidoreductase chain 4: ND4 (804823); NADH-ubiquinone oxidoreductase chain 4L: ND4L (804822); NADH-ubiquinone oxidoreductase chain 5: ND5 (804821); NADH-ubiquinone oxidoreductase chain 6: ND6 (804820); NADH dehydrogenase (ubiquinone) Fe-S protein 1: NECAME_08133; NADH dehydrogenase (ubiquinone) Fe-S protein 2: NECAME_02814; NADH dehydrogenase (ubiquinone) Fe-S protein 3: NECAME_13891; NADH dehydrogenase (ubiquinone) Fe-S protein 7: NECAME_12667; NADH dehydrogenase (ubiquinone) Fe-S protein 8: NECAME_08451; NADH dehydrogenase (ubiquinone) flavoprotein 1: NECAME_05690; NADH dehydrogenase (ubiquinone) flavoprotein 2: NECAME_08110.
Ubiquinone + Succinate <=> Ubiquinol + Fumarate (R13223, EC 1.3.5.1). Catalysed by succinate dehydrogenase (ubiquinone) flavoprotein subunit: NECAME_08390; succinate dehydrogenase (ubiquinone) iron-sulfur subunit: NECAME_12689, NECAME_13188.

## Other genes on the map
NECAME_05937: ETC complex I subunit conserved region [K03937]
NECAME_05188: hypothetical protein [K03938]
NECAME_04368: hypothetical protein [K03939]
NECAME_01526: hypothetical protein [K03946]
NECAME_05726: ETC complex I subunit conserved region [K03949]
NECAME_19501: complex 1 protein [K03950]
NECAME_15427: hypothetical protein [K03952]
NECAME_14311: NAD dependent epimerase/dehydratase family protein [K03953]
NECAME_15337: deoxynucleoside kinase [K03954]
NECAME_02898: putative acyl carrier protein [K03955]
NECAME_07619: acyl carrier protein [K03955]
NECAME_16609: GRIM-19 protein [K11353]
NECAME_01038: NADH-ubiquinone oxidoreductase B15 subunit [K03960]
NECAME_12050: NADH-ubiquinone oxidoreductase B18 subunit [K03963]
NECAME_12107: NADH-ubiquinone oxidoreductase ASHI subunit [K03964]
NECAME_13690: complex 1 protein [K03965]
NECAME_08114: hypothetical protein [K11351]
NECAME_15613: hypothetical protein [K03968]
NECAME_02362: ubiquinol-cytochrome c reductase, iron-sulfur subunit [K00411; EC 7.1.1.8]
NECAME_09780: ubiquinol-cytochrome c reductase, iron-sulfur subunit [K00411; EC 7.1.1.8]
CYTB (804827): cytochrome b [K00412]
NECAME_04797: cytochrome C1 family protein [K00413]
NECAME_05666: putative bacteriochlorophyll 4-vinyl reductase [K00415]
NECAME_04763: Ubiquinol-cytochrome [K00416]

## Compounds on the reference map, across all species
H2O; ATP; NAD+; NADH; Oxygen; ADP; Orthophosphate; Diphosphate; Succinate; H+; Fumarate; Triphosphate

## Modules complete in this genome
NADH:ubiquinone oxidoreductase, mitochondria (M00142)
NADH dehydrogenase (ubiquinone) Fe-S protein/flavoprotein complex, mitochondria (M00143)
Succinate dehydrogenase (ubiquinone) (M00148)
Cytochrome bc1 complex respiratory unit (M00151)
